L-lysine degradation via saccharopine pathway in Podargus strigoides

Class: Amino-acid degradation. Proteins placed by automatic annotation (unreviewed entries).

Other members. Genes: Dlst (PODSTR_R09414, A0A7L4H474)
